Chorismate biosynthesis in Gordonia otitidis NBRC 100426

Class: Metabolic intermediate biosynthesis. Proteins placed by automatic annotation (unreviewed entries).

Sub-pathway: chorismate from D-erythrose 4-phosphate and phosphoenolpyruvate
Step 1 of 7: 3-deoxy-7-phosphoheptulonate synthase (EC 2.5.1.54). Genes: GOOTI_036_00660 (H5THU7), aroH (GOOTI_065_01400, H5TJ76)
  D-erythrose 4-phosphate + phosphoenolpyruvate + H2O = 7-phospho-2-dehydro-3-deoxy-D-arabino-heptonate + phosphate [RHEA:14717]
Step 2 of 7: 3-dehydroquinate synthase (EC 4.2.3.4). Genes: aroB (GOOTI_144_00320, H5TNV2)
  7-phospho-2-dehydro-3-deoxy-D-arabino-heptonate = 3-dehydroquinate + phosphate [RHEA:21968]
Step 3 of 7: 3-dehydroquinate dehydratase (EC 4.2.1.10). Genes: aroQ (GOOTI_091_00080, H5TKK5)
  3-dehydroquinate = 3-dehydroshikimate + H2O [RHEA:21096]
Step 5 of 7: shikimate kinase (EC 2.7.1.71). Genes: aroK (GOOTI_144_00310, H5TNV1)
  shikimate + ATP = 3-phosphoshikimate + ADP + H(+) [RHEA:13121]
Step 6 of 7: 3-phosphoshikimate 1-carboxyvinyltransferase (EC 2.5.1.19). Genes: aroA (GOOTI_182_00720, H5TQP2)
  3-phosphoshikimate + phosphoenolpyruvate = 5-O-(1-carboxyvinyl)-3-phosphoshikimate + phosphate [RHEA:21256]
Step 7 of 7: chorismate synthase (EC 4.2.3.5). Genes: aroC (GOOTI_144_00300, H5TNV0)
  5-O-(1-carboxyvinyl)-3-phosphoshikimate = chorismate + phosphate [RHEA:21020]
